Lipoprotein biosynthesis (signal peptide cleavage) in Marilutibacter alkalisoli

Class: Protein modification. Proteins placed by automatic annotation (unreviewed entries).

Other members. Genes: lspA (FKV23_11210, A0A514BT61)
